Organism: Flavobacterium flevense. Proteins placed by automatic annotation (unreviewed entries).

Sub-pathway: sirohydrochlorin from precorrin-2
Step 1 of 1: precorrin-2 dehydrogenase (EC 1.3.1.76). Genes: cysG (FFL01_06110, A0A4Y4AVE9)
  precorrin-2 + NAD(+) = sirohydrochlorin + NADH + 2 H(+) [RHEA:15613]

Pathway: siroheme biosynthesis (porphyrin-containing compound metabolism) in Flavobacterium flevense.
